UMP biosynthesis via salvage pathway in Geobacillus thermopakistaniensis

Class: Pyrimidine metabolism. Proteins placed by automatic annotation (unreviewed entries).

Sub-pathway: UMP from uracil
Step 1 of 1: uracil phosphoribosyltransferase (EC 2.4.2.9). Genes: upp (T260_00305, A0A7U9JE64)
  UMP + diphosphate = 5-phospho-alpha-D-ribose 1-diphosphate + uracil [RHEA:13017]

Sub-pathway: UMP from uridine
Step 1 of 1: uridine/cytidine kinase (EC 2.7.1.48). Genes: udk (T260_18180, A0A7U9J7Q6)
  cytidine + ATP = CMP + ADP + H(+) [RHEA:24674]
  uridine + ATP = UMP + ADP + H(+) [RHEA:16825]
